Organism: Prasinoderma coloniale
Source: MapMan bin assignment (PLAZA 5.0)

Genes assigned to this bin (1):
- PRCOL_00004431

MapMan bin: Multi-process regulation > phosphatidylinositol and inositol phosphate system > biosynthesis > myo-inositol-1-phosphate synthase (MIPS)
Identifier: 27.5.1.3
Parent bin: Multi-process regulation > phosphatidylinositol and inositol phosphate system > biosynthesis
